EMBL GEMs Corynebacterium cystitidis DSM 20524: Histidine metabolism
Organism: Corynebacterium cystitidis DSM 20524
10 reactions and 10 genes.
The model file names no subsystems; reactions are grouped by the subsystem or pathway that their identifiers have in BiGG, VMH, KEGG or MetaCyc, so a group may be only a fragment of its pathway.

reaction | equation | compartment | EC | gene rule | PMID
PRPPS: Phosphoribosylpyrophosphate synthetase | ATP + Alpha-D-Ribose 5-phosphate ⇌ AMP + H+ + 5-Phospho-alpha-D-ribose 1-diphosphate | cytosol | 2.7.6.1 | WP_092258452.1 | -
ATPPRT: ATP phosphoribosyltransferase | ATP + 5-Phospho-alpha-D-ribose 1-diphosphate → Diphosphate + 1-(5-Phosphoribosyl)-ATP | cytosol | 2.4.2.17 | WP_092255379.1 | -
PRATPP: Phosphoribosyl-ATP pyrophosphatase | H2O + 1-(5-Phosphoribosyl)-ATP → H+ + Diphosphate + 1-(5-Phosphoribosyl)-AMP | cytosol | 3.6.1.31 | WP_092255376.1 | -
PRAMPC: Phosphoribosyl-AMP cyclohydrolase | H2O + 1-(5-Phosphoribosyl)-AMP → 1-(5-Phosphoribosyl)-5-[(5-phosphoribosylamino)methylideneamino]imidazole-4-carboxamide | cytosol | 3.5.4.19 | WP_092254650.1 | -
PRMICI: 1-(5-phosphoribosyl)-5-[(5-phosphoribosylamino)methylideneamino)imidazole-4-carboxamide isomerase | 1-(5-Phosphoribosyl)-5-[(5-phosphoribosylamino)methylideneamino]imidazole-4-carboxamide ⇌ 5-[(5-phospho-1-deoxyribulos-1-ylamino)methylideneamino]-1-(5-phosphoribosyl)imidazole-4-carboxamide | cytosol | 5.3.1.16 | WP_092254642.1 | -
IG3PS: Imidazole-glycerol-3-phosphate synthase | L-Glutamine + 5-[(5-phospho-1-deoxyribulos-1-ylamino)methylideneamino]-1-(5-phosphoribosyl)imidazole-4-carboxamide → 5-Amino-1-(5-Phospho-D-ribosyl)imidazole-4-carboxamide + D-erythro-1-(Imidazol-4-yl)glycerol 3-phosphate + L-Glutamate + H+ | cytosol | 4.1.3.- | WP_092254647.1 | -
IGPDH: Imidazoleglycerol-phosphate dehydratase | D-erythro-1-(Imidazol-4-yl)glycerol 3-phosphate → H2O + 3-(Imidazol-4-yl)-2-oxopropyl phosphate | cytosol | 4.2.1.19 | WP_092254627.1 | -
HSTPT: Histidinol-phosphate transaminase | L-Glutamate + 3-(Imidazol-4-yl)-2-oxopropyl phosphate → 2-Oxoglutarate + L-Histidinol phosphate | cytosol | 2.6.1.9 | WP_092254624.1 or WP_092258986.1 | -
HISTP: Histidinol-phosphatase | H2O + L-Histidinol phosphate → L-Histidinol + Phosphate | cytosol | 3.1.3.15 | - | -
HISTD: Histidinol dehydrogenase | H2O + L-Histidinol + 2 NAD+ → 3 H+ + L-Histidine + 2 NADH | cytosol | 1.1.1.23 | WP_092255630.1 | -